MapMan bin: Protein modification > dephosphorylation > protein serine/threonine protein phosphatase activities > PPM Mn/Mg-dependent protein phosphatase activities > clade H protein phosphatase
Species: Solanum tuberosum
Database: MapMan bin assignment (Mercator4 v7, UniTato)
Identifier: 18.5.1.2.8
Parent bin: Protein modification > dephosphorylation > protein serine/threonine protein phosphatase activities > PPM Mn/Mg-dependent protein phosphatase activities

Genes assigned to this bin (4):
Soltu.DM.07G009330, Soltu.DM.01G039850, Soltu.DM.05G003570, Soltu.DM.04G033970
